# Protein modification > phosphorylation > TKL protein kinase superfamily > protein kinase (LRR-III)

Organism: Ceratophyllum demersum
Source: MapMan bin assignment (PLAZA 5.0)

Genes assigned to this bin (32):
CDE06G0469, CDE05G1100, CDE06G1939, CDE02G3466, CDE07G0256, CDE06G1253, CDE05G0665, CDE07G1074, CDE06G2806, CDE04G1351, CDE05G3175, CDE06G0429, CDE02G0426, CDE06G0570, CDE04G2404, CDE09G1269, CDE01G0738, CDE07G1292, CDE08G1302, CDE02G4635, CDE04G3541, CDE04G2786, CDE02G0776, CDE08G1338, CDE07G0173,
CDE04G3398, CDE03G0293, CDE06G2789, CDE10G0884, CDE09G0024, CDE06G0079, CDE07G1549

Identifier: 18.4.1.3
Parent bin: Protein modification > phosphorylation > TKL protein kinase superfamily
